Gibberellin biosynthesis II (early C-3 hydroxylation)

Organism: Erythranthe guttata
Source: Plant Reactome R-MGU-1119377; GO: gibberellin biosynthetic process (GO:0009686)

Inferred computationally, by protein orthology, from the curated rice pathway; names of forms and residue numbers follow that pathway's proteins.

Parent pathway: Hormone signaling, transport, and metabolism

Steps in order:

Reaction 1: GA14+O2+alpha-ketoglutarate->GA37+CO2+succinate
Reaction: GA14 + O2 + 2OG => GA37 + CO2 + SUCCA
Location: cytosol
Where:
  GA14 = gibberellin A14
  2OG = 2-oxoglutarate(2-)
  GA37 = gibberellin A37
  SUCCA = succinate(2-)
Followed by: step 2

Reaction 2: GA37+alpha-ketoglutarate+O2->GA36+succinate+CO2+H2O
Reaction: GA37 + 2OG + O2 => GA36 + SUCCA + CO2 + H2O
Location: cytosol
Where:
  GA36 = gibberellin A36
Followed by: step 3

Reaction 3: GA36+O2+alpha-ketoglutarate->GA4+succinate+CO2
Reaction: GA36 + O2 + 2OG => GA4 + SUCCA + CO2
Location: cytosol
Where:
  GA4 = gibberellin A4